S-adenosyl-L-methionine biosynthesis in Nocardioides mangrovicus

Class: Amino-acid biosynthesis. Proteins placed by automatic annotation (unreviewed entries).

Sub-pathway: S-adenosyl-L-methionine from L-methionine
Step 1 of 1: methionine adenosyltransferase (EC 2.5.1.6). Genes: metK (D9V37_05770, A0A3L8P4S2)
  L-methionine + ATP + H2O = S-adenosyl-L-methionine + phosphate + diphosphate [RHEA:21080]
